UMP biosynthesis via salvage pathway in Petropleomorpha daqingensis

Class: Pyrimidine metabolism. Proteins placed by automatic annotation (unreviewed entries).

Sub-pathway: UMP from uracil
Step 1 of 1: uracil phosphoribosyltransferase (EC 2.4.2.9). Genes: GGQ55_000961 (A0A853CEZ7)
  UMP + diphosphate = 5-phospho-alpha-D-ribose 1-diphosphate + uracil [RHEA:13017]
